Lysine biosynthesis in unclassified Ruminococcaceae (metagenomic species pangenome msp_1177)
Subsystem of Gut microbiome atlas model msp_1177, a genome-scale metabolic model of unclassified Ruminococcaceae (metagenomic species pangenome msp_1177). It holds 12 reactions.
The model file names no subsystems; reactions are grouped by the subsystem or pathway that their identifiers have in BiGG, VMH, KEGG or MetaCyc, so a group may be only a fragment of its pathway.

1. L-2-Aminoadipate:2-oxoglutarate aminotransferase, EC 2.6.1.39
   2-Oxoglutarate + L-2-Aminoadipate <=> L-Glutamate + 2-Oxoadipate  (cytosol)

2. Acetyl-L,L-diaminopimelate aminotransferase, EC 2.6.1.-
   2-Oxoglutarate + N-acetyl-LL-2,6-diaminopimelate <=> L-Glutamate + L-2-Acetamido-6-oxopimelate  (cytosol)

3. N-Succinyl-L-2,6-diaminoheptanedioate:2-ocoglytarate, EC 2.6.1.17
   2-Oxoglutarate + N-Succinyl-L-2,6-diaminopimelate <=> L-Glutamate + N-Succinyl-L-2-amino-6-oxopimelate  (cytosol)

4. Acetyl-CoA:L-2,3,4,5-tetrahydrodipicolinate N2-acetyltransferase, EC 2.3.1.89
   H2O + Acetyl-CoA + tetrahydrodipicolinate <=> CoA + L-2-Acetamido-6-oxopimelate  (cytosol)

5. N6-Acetyl-LL-2,6-diaminoheptanedioate amidohydrolase, EC 3.5.1.47
   H2O + N-acetyl-LL-2,6-diaminopimelate => Acetate + LL-2,6-Diaminopimelate  (cytosol)

6. LL-2,6-Diaminoheptanedioate 2-epimerase, EC 5.1.1.7
   LL-2,6-Diaminopimelate <=> meso-2,6-Diaminopimelate  (cytosol)

7. meso-2,6-Diaminoheptanedioate carboxy-lyase, EC 4.1.1.20
   H+ + meso-2,6-Diaminopimelate => CO2 + L-Lysine  (cytosol)

8. meso-2,6-diaminoheptanedioate:NADP+ oxidoreductase (deaminating), EC 1.4.1.16
   H2O + NADP + meso-2,6-Diaminopimelate <=> NADPH + NH3 + H+ + L-2-Amino-6-oxopimelate  (cytosol)

9. UDP-N-acetylmuramoyl-L-alanyl-D-glutamate:meso-2,6-, EC 6.3.2.13
   ATP + meso-2,6-Diaminopimelate + UDP-N-acetylmuramoyl-L-alanyl-D-glutamate => ADP + Phosphate + H+ + UDP-N-acetylmuramoyl-L-alanyl-D-gamma-glutamyl-meso-2-6-diaminopimelate  (cytosol)

10. UDP-N-acetylmuramoyl-L-alanyl-D-glutamyl-meso-2,6-, EC 6.3.2.10, 6.3.2.15
   ATP + Ala-Ala + UDP-N-acetylmuramoyl-L-alanyl-D-gamma-glutamyl-meso-2-6-diaminopimelate => ADP + Phosphate + H+ + UDP-N-acetylmuramoyl-L-alanyl-D-glutamyl-6-carboxy-L-lysyl-D-alanyl- D-alanine  (cytosol)

11. LL-2,6-diaminoheptanedioate:2-oxoglutarate aminotransferase, EC 2.6.1.83
   2-Oxoglutarate + LL-2,6-Diaminopimelate => H2O + L-Glutamate + H+ + tetrahydrodipicolinate  (cytosol)

12. 2,3,4,5-Tetrahydrodipicolinate:NADP+ oxidoreductase, EC 1.3.1.26
   NADP + tetrahydrodipicolinate <=> NADPH + H+ + Dihydrodipicolinate  (cytosol)